A KEGG organism pathway
Organism: Polistes fuscatus (common paper wasp) (Eukaryotes > Animals > Insects > Hymenoptera)
Genes are placed on KEGG's reference pathway by orthology. The organism may not use every step.

Reactions:
  [Protein]-L-serine + UDP-N-acetyl-D-galactosamine => Tn antigen. UDP-N-acetyl-D-galactosamine + [Protein]-L-serine <=> UDP + Tn antigen (R05907, EC 2.4.1.41). Catalysed by polypeptide N-acetylgalactosaminyltransferase: Pgant3 (122514511), Pgant2 (122518465), Pgant9 (122519127), 122519521, Pgant35A (122521442), Pgant7 (122522628), Pgant5 (122522818).
  Tn antigen => Thomsen-Friedenreich antigen. UDP-D-galactose + Tn antigen <=> UDP + Thomsen-Friedenreich antigen (R05908, EC 2.4.1.122). Catalysed by glycoprotein-N-acetylgalactosamine 3-beta-galactosyltransferase: 122515431, C1GalTA (122524816).

The pathway described above: Mucin type O-glycan biosynthesis - Polistes fuscatus (common paper wasp)
KEGG pathway pfuc00512
Class: Metabolism > Glycan biosynthesis and metabolism
